# Dnmt1
Organism: Mus musculus (translated from human by orthology)
Identifier: P13864
Protein name: DNA (cytosine-5)-methyltransferase 1

Regulation collected from pathway and interaction resources:
1. Uhrf1 (E3 ubiquitin-protein ligase UHRF1) activates Dnmt1 [BioGRID, HINT, IntAct, Lit-BM-17, SPIKE; PMID 24368767, 27045799, 27049577, 37247564, 17673620, 17934516, 19798101, 21268065, 21745816, 24782312, 31322780, 19800870, 20613874, 21045206, 22064703, 26065575, 19308066, 20210320]
2. Pcna (DNA sliding clamp PCNA) activates Dnmt1 [BioGRID, ELM, HINT, HPRD, LMPID, SPIKE; PMID 12354094, 9302295, 28073635, 31235252, 12171929, 22606318, 17991895, 18384127]
3. Akt1 (RAC-alpha serine/threonine-protein kinase) activates Dnmt1 [DIP, IntAct, PhosphoSite, REACH, SIGNOR, Sparser, Wang, dbPTM, iPTMnet; PMID 21151116, 24492612, 26553800, 21565170, 25949795, 26216216, 27521372]
4. Cdk5 (Cyclin-dependent kinase 5) activates Dnmt1 [ELM, PhosphoSite, REACH, SIGNOR, iPTMnet; PMID 21565170, 26815200, 27206849]
5. Setd7 (Histone-lysine N-methyltransferase SETD7) acts on Dnmt1 [DIP, HINT, IntAct, Lit-BM-17, Sparser, dbPTM; PMID 19282482, 21151116, 29416619]
6. Cdk1 (Cyclin-dependent kinase 1) activates Dnmt1 [ELM, PhosphoSite, REACH, SIGNOR, Sparser, iPTMnet; PMID 21565170, 27220480]
7. E2f1 (Transcription factor E2F1) activates Dnmt1 [ACSN, SPIKE; PMID 15867357, 18319725]
8. Cdk2 (Cyclin-dependent kinase 2) activates Dnmt1 [ELM, PhosphoSite, REACH, SIGNOR, iPTMnet; PMID 21565170]
9. Gsk3b (Glycogen synthase kinase-3 beta) inhibits Dnmt1 [SIGNOR; PMID 20093774]
10. Mecp2 (Methyl-CpG-binding protein 2) activates Dnmt1 [SIGNOR; PMID 12473678]
11. Prkaa1 (5'-AMP-activated protein kinase catalytic subunit alpha-1) inhibits Dnmt1 [PhosphoSite, SIGNOR; PMID 28143904]
12. Prkag2 (5'-AMP-activated protein kinase subunit gamma-2) acts on Dnmt1 [SIGNOR; PMID 28143904]
13. Rbbp7 (Histone-binding protein RBBP7) inhibits Dnmt1 [SIGNOR; PMID 28143904]
14. Tp53 (Cellular tumor antigen p53) inhibits Dnmt1 [SPIKE; PMID 18431400]
15. Signalling regulators without a cited paper, each acts on Dnmt1: Cdk4 [PhosphoSite]; Mtor [HPRD, PhosphoSite, iPTMnet, phosphoELM]
16. Signalling regulators without a cited paper, each activates Dnmt1: Ep300 [Wang]
17. Sp1 activates (majority of sources) or inhibits Dnmt1 [ExTRI, NTNU.Curated, TFactS, TRRUST, DoRothEA confidence D; PMID 12071960, 19201992, 19211935, 20570896, 23142053, 23457487]
18. Tp53 (Cellular tumor antigen p53) inhibits (majority of sources) or activates Dnmt1 [ARACNe-GTEx, ExTRI, NTNU.Curated, TRRUST, DoRothEA confidence A; PMID 14583449, 18038118, 18555750, 20570896, 21478913]
19. E2f1 (Transcription factor E2F1) activates (majority of sources) or inhibits Dnmt1 [ARACNe-GTEx, PAZAR, Pavlidis2021, TFactS, TRRUST, DoRothEA confidence A; PMID 15867357, 17575144, 24502362]
20. Pou5f1 (POU domain, class 5, transcription factor 1) induces transcription of Dnmt1 [Pavlidis2021, SIGNOR; PMID 22795133, 30140294]
21. Rela (Transcription factor p65) induces transcription of Dnmt1 [ExTRI, NTNU.Curated; PMID 23457487, 24025864]
22. Apc represses transcription of Dnmt1 [TRRUST; PMID 12538344]
23. Ar (Androgen receptor) regulates transcription of Dnmt1 [HTRIdb; PMID 20610535]
24. Ctnnb1 (Catenin beta-1) induces transcription of Dnmt1 [TFactS; PMID 12538344]
25. Dmap1 (DNA methyltransferase 1-associated protein 1) induces transcription of Dnmt1 [TRRUST; PMID 20864525]
26. Ep300 (Histone acetyltransferase p300) induces transcription of Dnmt1 [ENCODE-proximal, TFactS, TRRUST; PMID 19275888]
27. Esr1 (Estrogen receptor) induces transcription of Dnmt1 [ExTRI, NTNU.Curated, PAZAR, DoRothEA confidence D; PMID 22975348]
28. Esrrg (Estrogen-related receptor gamma) induces transcription of Dnmt1 [ExTRI, NTNU.Curated; PMID 21459093]
29. Hbp1 represses transcription of Dnmt1 [ExTRI, TRRUST, DoRothEA confidence D; PMID 23249948]
30. Hdac1 (Histone deacetylase 1) represses transcription of Dnmt1 [SIGNOR, TRRUST; PMID 23242655]
31. Hdac2 represses transcription of Dnmt1 [TRRUST; PMID 22328086]
32. Mtf1 (Metal regulatory transcription factor 1) induces transcription of Dnmt1 [ExTRI, NTNU.Curated; PMID 22362755]
33. Nanog (Homeobox protein NANOG) induces transcription of Dnmt1 [SIGNOR; PMID 22795133]
34. Nfkb1 (Nuclear factor NF-kappa-B p105 subunit) induces transcription of Dnmt1 [ExTRI, NTNU.Curated; PMID 24025864]
35. Npm1 (Nucleophosmin) induces transcription of Dnmt1 [TRRUST; PMID 19887607]
36. Nr0b2 (Nuclear receptor subfamily 0 group B member 2) represses transcription of Dnmt1 [ExTRI, NTNU.Curated; PMID 21459093]
37. Sp3 (Transcription factor Sp3) induces transcription of Dnmt1 [ExTRI, NTNU.Curated; PMID 12071960]
38. Phosphorylation at Ser128 by Cdk4 [PhosphoSite]
39. Methylation at Lys139 by Setd7 [dbPTM; PMID 21151116]
40. Phosphorylation at Ser140 by Akt1 [PhosphoSite, REACH, SIGNOR, Sparser, dbPTM; PMID 21151116, 21565170, 25949795, 26216216, 27521372]
41. Phosphorylation at Ser146 by Csnk1e [PhosphoSite]; Csnk1d [PhosphoSite]
42. Phosphorylation at Ser152 by Cdk1 [PhosphoSite, REACH, SIGNOR, Sparser; PMID 21565170, 27220480]; Cdk2 [PhosphoSite, REACH, SIGNOR; PMID 21565170]; Cdk5 [PhosphoSite, REACH, SIGNOR; PMID 21565170]
43. Phosphorylation at Ser717 by Prkag2 [PhosphoSite, SIGNOR; PMID 28143904]; Prkag1 [PhosphoSite, SIGNOR; PMID 28143904]; Prkag3 [PhosphoSite, SIGNOR; PMID 28143904]; Prkaa1 [PhosphoSite, SIGNOR; PMID 28143904]; Prkab1 [PhosphoSite, SIGNOR; PMID 28143904]; Prkab2 [PhosphoSite, SIGNOR; PMID 28143904]; Prkaa2 [PhosphoSite, SIGNOR; PMID 28143904]; Mtor [HPRD, PhosphoSite, phosphoELM]
44. Phosphorylation at Ser958 by Cdk4 [PhosphoSite]
45. Binding partners, no direction known: Cxxc1 [SPIKE; PMID 18680430]; Dmap1 [HINT, HPRD, Lit-BM-17; PMID 10888872, 33961781]; Dnmt1 [BioGRID, HINT, HPRD; PMID 19173286, 21389349, 26070743, 10888886]; Dnmt3b [HINT, HPRD; PMID 12145218, 22094255, 27728808]; Eed [HINT, HPRD, IntAct, SPIKE; PMID 16357870, 22094255, 17145710]; Ezh2 [HINT, HPRD, IntAct, SPIKE; PMID 16357870, 22094255, 17145710]; Hdac1 [BioGRID, HINT, HPRD; PMID 17707923, 22274925, 17934516, 17967891, 27593931, 10615135]; Hdac2 [HINT, HPRD, Lit-BM-17, SPIKE; PMID 10888872, 17967891, 21670149, 23708667]; Rb1 [HINT, HPRD; PMID 10888886, 11847125]; Sirt1 [HINT, IntAct; PMID 21947282, 22094255]; Trim27 [HPRD, SPIKE; PMID 16169070, 16713569]; Usp7 [ELM, HINT, Lit-BM-17; PMID 25960197, 19615732, 21045206, 21268065, 21745816, 25753001, 26496610, 22411829]; Ywhaz [HINT, SPIKE; PMID 15161933, 35271311]